Human immunodeficiency virus 1 infection - Sciurus carolinensis (gray squirrel)
KEGG pathway ncar05170
Organism: Sciurus carolinensis (gray squirrel) (Eukaryotes > Animals > Mammals > Rodents)
Genes are placed on KEGG's reference pathway by orthology. The organism may not use every step.
Class: Human Diseases > Infectious disease: viral

Human immunodeficiency virus type 1 (HIV-1) , the causative agent of AIDS (acquired immunodeficiency syndrome), is a lentivirus belonging to the Retroviridae family. The primary cell surface receptor for HIV-1, the CD4 protein, and the co-receptor for HIV-1, either CCR5 or CXCR4, are found on macrophages and T lymphocytes. At the earliest step, sequential binding of virus envelope (Env) glycoprotein gp120 to CD4 and the co-receptor CCR5 or CXCR4 facilitates HIV-1 entry and has the potential to trigger critical signaling that may favor viral replication. At advanced stages of the disease, HIV-1 infection results in dramatic induction of T-cell (CD4+ T and CD8+ T cell) apoptosis both in infected and uninfected bystander T cells, a hallmark of HIV-1 pathogenesis. On the contrary, macrophages are resistant to the cytopathic effect of HIV-1 and produce virus for longer periods of time.

## Interactions and regulation (reference wiring, genes placed by orthology)
- Btrc group (Btrc, Fbxw11, Skp1, Cul1, Rbx1, 124961935 [SKP1], 124964174 [SKP1], 124965809 [SKP1], 124971813 [SKP1], 124977175 [CUL1]) inhibits Cd4 by ubiquitination.
- Cxcr4 activates Gnai3 group (Gnai3, Gnai1, Gnai2, Gnao1), Gnaq/Gna11 and Gnb1 group (Gnb1, Gnb2, Gnb4, Gnb5, Gng3, Gng4, Gng5, Gng7, Gng8, Gng10, Gng11, Gng14, Gng12, Gngt1, Gngt2, 124961463 [GNG5], 124961876 [GNG5], 124965653 [GNG5], 124970655 [GNG10], 124975713 [GNG10]).
- Cxcr4 indirectly activates Tnf.
- Gnai3 group activates Pik3cd group (Pik3cd, Pik3cb, Pik3ca, Pik3r2, Pik3r1).
- Pik3cd group activates Ptk2 and Hras group (Hras, Kras, Nras, 124991017 [KRAS]).
- Pik3cd group activates Phosphatidylinositol-3,4,5-trisphosphate.
- Phosphatidylinositol-3,4,5-trisphosphate activates Akt3/Akt2/Akt1.
- Akt3/Akt2/Akt1 inhibits Bad by phosphorylation.
- Akt3/Akt2/Akt1 indirectly activates Mtor and Nfkb1/Rela.
- Mtor activates Rps6kb2/Rps6kb1 by phosphorylation.
- Nfkb1/Rela indirectly activates Fos/Fam228a/Jun.
- Ptk2 activates Ptk2b.
- Ptk2b binds Pxn and Crk/Crkl.
- Hras group activates Raf1.
- Raf1 activates Map2k1/Map2k2 by phosphorylation.
- Map2k1/Map2k2 activates Mapk3/Mapk1 by phosphorylation.
- Gnaq/Gna11 activates Plcg1/Plcg2.
- Plcg1/Plcg2 activates D-myo-Inositol 1,4,5-trisphosphate and Diacylglycerol.
- Diacylglycerol indirectly activates Prkca/Prkcb/Prkcg.
- D-myo-Inositol 1,4,5-trisphosphate activates Itpr1/Itpr2/Itpr3.
- Tnf activates Tnfrsf1b.
- Tnfrsf1b indirectly inhibits Bcl2l1.
- Gnb1 group activates Rac1 group (Rac1, Rac2, Rac3, 124971456 [RAC1]).
- Rac1 group activates Pak1 group (Pak1, Pak2, Pak3, Pak4, Pak5, Pak6, 124992782 [PAK2], 124993680 [PAK2], 124993681 [PAK2]).
- Pak1 group activates Limk1/Limk2.
- Limk1/Limk2 activates Cfl1 group (Cfl1, Cfl2, 124963176 [CFL], 124983224 [CFL], 124988512 [CFL], 124992526 [CFL]).
- Ccr5 activates Gnai3 group, Gnaq/Gna11 and Gnb1 group.
- Ccr5 indirectly activates Tnf.
- Calcium cation activates Calml3 group (Calml3, Calm2, Calm3, Calml6, Calm1, Calml4, 124962006 [CALM], 124962112 [CALM]) and Prkca/Prkcb/Prkcg.
- Calml3 group binds Ppp3cc group (Ppp3cc, Ppp3cb, Ppp3ca, Ppp3r1, Ppp3r2).
- Ppp3cc group activates Nfatc1 group (Nfatc1, Nfatc2, Nfatc3, Nfatc4) by dephosphorylation.
- Tlr2 activates Myd88.
- Myd88 activates the complex of Irak1 + Irak4.
- The complex of Irak1 + Irak4 activates Traf6.
- Traf6 activates the complex of Map3k7 + Tab1 + Tab2.
- The complex of Map3k7 + Tab1 + Tab2 activates Chuk/Ikbkb/Ikbkg.
- The complex of Map3k7 + Tab1 + Tab2 indirectly activates Mapk3/Mapk1, Mapk12 group (Mapk12, Mapk11, Mapk14, Mapk13, 124978202 [P38]) and Mapk8/Mapk9/Mapk10.
- Mapk12 group activates Fos/Fam228a/Jun.
- Fos/Fam228a/Jun induces expression of Tnf.
- Tlr4 activates Myd88.
- Nfkb1/Rela induces expression of 124964632 [IFNA] group (124964632 [IFNA], 124964656 [IFNA], 124964659 [IFNA], 124964665 [IFNA], 124964666 [IFNA], 124964667 [IFNA], 124964668 [IFNA], 124964675 [IFNA], 124964679 [IFNA], 124964683 [IFNA], 124964869 [IFNA]), Ifnb1 group (Ifnb1, 124963924 [IFNB], 124963958 [IFNB], 124964114 [IFNB], 124965019 [IFNB]) and Tnf.
- Cgas activates Cyclic GMP-AMP.
- Cyclic GMP-AMP activates Sting1.
- Sting1 activates Tbk1.
- Tbk1 activates Irf3 by phosphorylation.
- Irf3 induces expression of 124964632 [IFNA] group, Ifnb1 group, Samhd1, Trim5 and Bst2.
- Tnf activates Tnfrsf1a.
- Tnfrsf1a activates the complex of Ripk1 + Tradd + Traf5 and the complex of Fadd + Tradd.
- The complex of Fadd + Tradd activates Casp8.
- Casp8 activates Casp3/124972492 [CASP3] and Bid.
- Bid activates Bax and Bak1/124974602 [BAK]/124988289 [BAK].
- Bak1/124974602 [BAK]/124988289 [BAK] activates 124961943 [CYC] group (124961943 [CYC], 124962143 [CYC], 124962144 [CYC], 124962145 [CYC], 124962146 [CYC], 124965714 [CYC], 124970186 [CYC], 124979232 [CYC], 124980035 [CYC], 124991556 [CYC], 124991711 [CYC], 124994683 [CYC]).
- 124961943 [CYC] group activates Casp9.
- Casp9 activates Casp3/124972492 [CASP3].
- Bax activates 124961943 [CYC] group.
- The complex of Ripk1 + Tradd + Traf5 + Traf2 activates Chuk/Ikbkb/Ikbkg, Map2k3/Map2k6 and Map2k7.
- Map2k7 activates Mapk8/Mapk9/Mapk10 by phosphorylation.
- Mapk8/Mapk9/Mapk10 activates Fos/Fam228a/Jun.
- Map2k3/Map2k6 activates Mapk12 group by phosphorylation.
- Faslg activates Fas.
- Fas activates the complex of Fadd + Tradd.
- Bad inhibits Bcl2.
- Bcl2 inhibits Bax and Bak1/124974602 [BAK]/124988289 [BAK].
- The complex of Cul4b/Cul4a + Ddb1 + Dcaf1 indirectly activates Atm/Atr.
- Atm/Atr activates Chek1 by phosphorylation.
- Chek1 activates Wee1/Wee2 by phosphorylation.
- Chek1 inhibits Cdc25c by phosphorylation.
- Cdc25c activates Cdk1 by dephosphorylation.
- Wee1/Wee2 inhibits Cdk1 by phosphorylation.
- Cd247 group (Cd247, 124959811 [CD3E], 124958812 [CD3G], 124958813 [CD3D]) indirectly inhibits Faslg.
- The complex of Tap1/Tap2 + Tapbp binds the complex of Pdia3/124980447 [PDIA3] + Calr/124963061 [CALR].
- The complex of Pdia3/124980447 [PDIA3] + Calr/124963061 [CALR] binds 124988087 [MHC1] group (124988087 [MHC1], 124988293 [MHC1], 124988294 [MHC1], 124988326 [MHC1], 124988327 [MHC1], 124988380 [MHC1], 124989788 [MHC1]).
- 124988087 [MHC1] group binds B2m.
- 124988087 [MHC1] group changes state to 124988087 [MHC1] group.
- 124988087 [MHC1] group binds Ap1b1 group (Ap1b1, Ap1g1, Ap1g2, Ap1m1, Ap1m2, Ap1s1, Ap1s2, Ap1s3).

## Genes
- Pik3cd (124963509): phosphatidylinositol 4,5-bisphosphate 3-kinase catalytic subunit delta isoform isoform X1 [K00922; EC 2.7.1.153]
- Pik3cb (124993166): phosphatidylinositol 4,5-bisphosphate 3-kinase catalytic subunit beta isoform [K00922; EC 2.7.1.153]
- Pik3ca (124993330): phosphatidylinositol 4,5-bisphosphate 3-kinase catalytic subunit alpha isoform [K00922; EC 2.7.1.153]
- Plcg1 (124977089): 1-phosphatidylinositol 4,5-bisphosphate phosphodiesterase gamma-1 [K01116; EC 3.1.4.11]
- Cdk1 (124984914): LOW QUALITY PROTEIN: cyclin-dependent kinase 1-like [K02087; EC 2.7.11.22, 2.7.11.23]
- Bad (124958534): Bcl-2-antagonist of cell death [K02158]
- Bax (124966672): apoptosis regulator BAX [K02159]
- Bcl2 (124965545): apoptosis regulator Bcl-2 [K02161]
- 124962006: calmodulin-like [K02183]
- 124962112: calmodulin-A-like [K02183]
- Calml3 (124962222): calmodulin-like protein 3 [K02183]
- Calm2 (124963056): calmodulin-1 [K02183]
- Calm3 (124967357): calmodulin-1 [K02183]
- Calml6 (124967948): calmodulin-like protein 6 [K02183]
- Calm1 (124976085): calmodulin-1 [K02183]
- Calml4 (124976834): LOW QUALITY PROTEIN: calmodulin-like protein 4 [K02183]
- 124972492: LOW QUALITY PROTEIN: caspase-3-like [K02187; EC 3.4.22.56]
- Casp3 (124983898): caspase-3 isoform X1 [K02187; EC 3.4.22.56]
- Chek1 (124958320): serine/threonine-protein kinase Chk1 [K02216; EC 2.7.11.1]
- Fadd (124960510): FAS-associated death domain protein [K02373]
- Nfkb1 (124994613): nuclear factor NF-kappa-B p105 subunit [K02580]
- Pik3r2 (124968815): phosphatidylinositol 3-kinase regulatory subunit beta [K02649]
- Pik3r1 (124986648): phosphatidylinositol 3-kinase regulatory subunit alpha isoform X1 [K02649]
- Prkca (124979014): protein kinase C alpha type isoform X1 [K02677; EC 2.7.11.13]
- Hras (124958599): GTPase HRas isoform X1 [K02833]
- Ripk1 (124989445): receptor-interacting serine/threonine-protein kinase 1-like [K02861; EC 2.7.11.1]
- 124961935: S-phase kinase-associated protein 1 [K03094]
- 124964174: S-phase kinase-associated protein 1-like [K03094]
- 124965809: S-phase kinase-associated protein 1-like [K03094]
- 124971813: S-phase kinase-associated protein 1-like [K03094]
- Skp1 (124986638): S-phase kinase-associated protein 1 [K03094]
- Tnf (124988890): tumor necrosis factor superfamily, member 2 [K03156]
- Tnfrsf1a (124984003): tumor necrosis factor receptor superfamily member 1A-like [K03158]
- Tradd (124966312): tumor necrosis factor receptor type 1-associated DEATH domain protein [K03171]
- Traf2 (124964641): TNF receptor-associated factor 2 isoform X1 [K03173; EC 2.3.2.27]
- Traf6 (124959952): TNF receptor-associated factor 6 [K03175; EC 2.3.2.27]
- 124977175: LOW QUALITY PROTEIN: cullin-1-like [K03347]
- Cul1 (124990585): cullin-1 [K03347]
- Btrc (124984846): F-box/WD repeat-containing protein 1A isoform X1 [K03362]
- Fbxw11 (124986260): F-box/WD repeat-containing protein 11 isoform X1 [K03362]
- Rbx1 (124983356): E3 ubiquitin-protein ligase RBX1 [K03868; EC 2.3.2.32]
- 124972503: elongin-C-like [K03872]
- 124976909: elongin-C-like [K03872]
- 124982139: elongin-C-like [K03872]
- Eloc (124994339): elongin-C [K03872]
- Elob (124970742): elongin-B [K03873]
- Ccr5 (124968378): C-C chemokine receptor type 5 isoform X1 [K04180]
- Cxcr4 (124980050): C-X-C chemokine receptor type 4 [K04189]
- Gng14 (124969192): putative guanine nucleotide-binding protein G(I)\/G(S)\/G(O) subunit gamma-14 [K04347]
- Gng12 (124993726): guanine nucleotide-binding protein G(I)\/G(S)\/G(O) subunit gamma-12 [K04347]
- Ppp3cc (124982403): serine/threonine-protein phosphatase 2B catalytic subunit gamma isoform isoform X1 [K04348; EC 3.1.3.16]
- Ppp3cb (124984768): serine/threonine-protein phosphatase 2B catalytic subunit beta isoform isoform X1 [K04348; EC 3.1.3.16]
- Ppp3ca (124994051): serine/threonine-protein phosphatase 2B catalytic subunit alpha isoform isoform X1 [K04348; EC 3.1.3.16]
- Raf1 (124971006): RAF proto-oncogene serine/threonine-protein kinase isoform X1 [K04366; EC 2.7.11.1]
- Map2k1 (124977990): dual specificity mitogen-activated protein kinase kinase 1 [K04368; EC 2.7.12.2]
- Map2k2 (124969568): dual specificity mitogen-activated protein kinase kinase 2 [K04369; EC 2.7.12.2]
- Mapk3 (124970294): mitogen-activated protein kinase 3 [K04371; EC 2.7.11.24]
- Mapk1 (124990635): LOW QUALITY PROTEIN: mitogen-activated protein kinase 1-like [K04371; EC 2.7.11.24]
- Fos (124977967): protein c-Fos [K04379]
- Faslg (124962014): tumor necrosis factor ligand superfamily member 6 [K04389]
- Fas (124984583): tumor necrosis factor receptor superfamily member 6-like isoform X1 [K04390]
- Rac1 (124970154): ras-related C3 botulinum toxin substrate 1 isoform X1 [K04392]
- 124971456: ras-related C3 botulinum toxin substrate 1-like [K04392]
- Casp8 (124980441): caspase-8-like isoform X1 [K04398; EC 3.4.22.61]
- Casp9 (124966493): caspase-9-like [K04399; EC 3.4.22.62]
- Tab1 (124983359): TAK1-binding protein 1 [K04403]
- Tab2 (124988761): TAK1-binding protein 2 [K04404]
- Pak1 (124958584): serine/threonine-protein kinase PAK 1 [K04409; EC 2.7.11.1]
- Pak2 (124992680): serine/threonine-protein kinase PAK 2 [K04410; EC 2.7.11.1]
- 124992782: serine/threonine-protein kinase PAK 2-like [K04410; EC 2.7.11.1]
- 124993680: LOW QUALITY PROTEIN: serine/threonine-protein kinase PAK 2-like [K04410; EC 2.7.11.1]
- 124993681: serine/threonine-protein kinase PAK 2-like [K04410; EC 2.7.11.1]
- Map3k7 (124988810): mitogen-activated protein kinase kinase kinase 7 isoform X1 [K04427; EC 2.7.11.25]
- Map2k7 (124968601): dual specificity mitogen-activated protein kinase kinase 7 isoform X1 [K04431; EC 2.7.12.2]
- Map2k3 (124980599): dual specificity mitogen-activated protein kinase kinase 3 [K04432; EC 2.7.12.2]
- Map2k6 (124981341): dual specificity mitogen-activated protein kinase kinase 6 isoform X1 [K04433; EC 2.7.12.2]
- Crk (124980118): C-crk adapter molecule crk [K04438]
- Crkl (124991190): C-crk adapter molecule crk [K04438]
- Mapk8 (124984745): mitogen-activated protein kinase 8 isoform X1 [K04440; EC 2.7.11.24]
- Mapk9 (124986765): mitogen-activated protein kinase 9 isoform X1 [K04440; EC 2.7.11.24]
- Mapk10 (124994121): mitogen-activated protein kinase 10 isoform X1 [K04440; EC 2.7.11.24]
- 124978202: mitogen-activated protein kinase 14-like isoform X1 [K04441; EC 2.7.11.24]
- Mapk12 (124982485): mitogen-activated protein kinase 12 isoform X1 [K04441; EC 2.7.11.24]
- Mapk11 (124982486): LOW QUALITY PROTEIN: mitogen-activated protein kinase 11-like [K04441; EC 2.7.11.24]
- Mapk14 (124988515): mitogen-activated protein kinase 14 isoform X1 [K04441; EC 2.7.11.24]
- Mapk13 (124989076): mitogen-activated protein kinase 13 [K04441; EC 2.7.11.24]
- Nfatc1 (124965416): nuclear factor of activated T-cells, cytoplasmic 1 [K04446]
- Fam228a (124963740): transcription factor AP-1 [K04448]
- Jun (124991717): transcription factor AP-1 [K04448]
- Akt3 (124962260): LOW QUALITY PROTEIN: RAC-gamma serine/threonine-protein kinase-like [K04456; EC 2.7.11.1]
- Akt2 (124966582): RAC-beta serine/threonine-protein kinase [K04456; EC 2.7.11.1]
- Akt1 (124976076): RAC-alpha serine/threonine-protein kinase [K04456; EC 2.7.11.1]
- Chuk (124985256): inhibitor of nuclear factor kappa-B kinase subunit alpha isoform X1 [K04467; EC 2.7.11.10]
- Gnao1 (124967520): guanine nucleotide-binding protein G(o) subunit alpha isoform X1 [K04534]
- Gnb1 (124976089): guanine nucleotide-binding protein G(I)\/G(S)\/G(T) subunit beta-1 [K04536]
- Gnb2 (124969987): guanine nucleotide-binding protein G(I)\/G(S)\/G(T) subunit beta-2 [K04537]
- Gnb4 (124993231): guanine nucleotide-binding protein subunit beta-4 isoform X1 [K04538]
- Gnb5 (124978030): guanine nucleotide-binding protein subunit beta-5 [K04539]
- Gng3 (124960444): guanine nucleotide-binding protein G(I)/G(S)/G(O) subunit gamma-3 [K04540]
- Gng4 (124961969): guanine nucleotide-binding protein G(I)/G(S)/G(O) subunit gamma-4 [K04541]
- 124961463: guanine nucleotide-binding protein G(I)\/G(S)\/G(O) subunit gamma-5 [K04542]
- 124961876: guanine nucleotide-binding protein G(I)\/G(S)\/G(O) subunit gamma-5-like [K04542]
- 124965653: guanine nucleotide-binding protein G(I)\/G(S)\/G(O) subunit gamma-5-like [K04542]
- Gng5 (124978139): guanine nucleotide-binding protein G(I)\/G(S)\/G(O) subunit gamma-5 [K04542]
- Gng7 (124968657): guanine nucleotide-binding protein G(I)\/G(S)\/G(O) subunit gamma-7 [K04543]
- Gng8 (124967414): guanine nucleotide-binding protein G(I)/G(S)/G(O) subunit gamma-8 [K04544]
- Gng10 (124964520): guanine nucleotide-binding protein G(I)/G(S)/G(O) subunit gamma-10 [K04545]
- 124970655: guanine nucleotide-binding protein G(I)/G(S)/G(O) subunit gamma-10 [K04545]
- 124975713: guanine nucleotide-binding protein G(I)/G(S)/G(O) subunit gamma-10 [K04545]
- Gng11 (124991054): guanine nucleotide-binding protein G(I)/G(S)/G(O) subunit gamma-11 [K04546]
- Gngt1 (124990131): guanine nucleotide-binding protein G(T) subunit gamma-T1 [K04548]
- Gngt2 (124980134): guanine nucleotide-binding protein G(I)/G(S)/G(O) subunit gamma-T2 [K04549]
- Bcl2l1 (124976128): bcl-2-like protein 1 isoform X1 [K04570]
- Gnai3 (124988012): guanine nucleotide-binding protein G(i) subunit alpha-3 [K04630]
- Gnai1 (124991078): guanine nucleotide-binding protein G(i) subunit alpha-1 [K04630]
- Gnai2 (124992673): guanine nucleotide-binding protein G(i) subunit alpha-2 [K04630]
- Gnaq (124964255): guanine nucleotide-binding protein G(q) subunit alpha [K04634]
- Gna11 (124968563): guanine nucleotide-binding protein subunit alpha-11 [K04635]
- Rps6kb2 (124958805): ribosomal protein S6 kinase beta-2 isoform X1 [K04688; EC 2.7.11.1]
- Rps6kb1 (124978930): ribosomal protein S6 kinase beta-1 isoform X1 [K04688; EC 2.7.11.1]
- Bid (124982226): BH3-interacting domain death agonist-like isoform X1 [K04726]
- Atm (124958109): LOW QUALITY PROTEIN: serine-protein kinase ATM-like [K04728; EC 2.7.11.1]
- Myd88 (124968831): myeloid differentiation primary response protein MyD88 [K04729]
- Irak1 (124972468): interleukin-1 receptor-associated kinase 1-like isoform X1 [K04730; EC 2.7.11.1]
- Irak4 (124983710): interleukin-1 receptor-associated kinase 4 isoform X1 [K04733; EC 2.7.11.1]
- Nfkbia (124978214): NF-kappa-B inhibitor alpha [K04734]
- Rela (124960546): transcription factor p65 [K04735]
- Itpr1 (124970932): inositol 1,4,5-trisphosphate receptor type 1 isoform X1 [K04958]
- Itpr2 (124983533): inositol 1,4,5-triphosphate receptor type 2 [K04959]
- Itpr3 (124988553): inositol 1,4,5-trisphosphate receptor type 3 [K04960]
- Tnfrsf1b (124983857): tumor necrosis factor receptor superfamily member 1B-like isoform X1 [K05141]
- Tbk1 (124983333): LOW QUALITY PROTEIN: serine/threonine-protein kinase TBK1-like [K05410; EC 2.7.11.10]
- Irf3 (124967322): interferon regulatory factor 3-like isoform X1 [K05411]
- 124964632: interferon alpha [K05414]
- 124964656: interferon alpha [K05414]
- 124964659: interferon alpha [K05414]
- 124964665: interferon alpha [K05414]
- 124964666: interferon alpha [K05414]
- 124964667: interferon alpha [K05414]
- 124964668: interferon alpha [K05414]
- 124964675: interferon alpha [K05414]
- 124964679: interferon alpha [K05414]
- 124964683: interferon alpha [K05414]
- 124964869: interferon alpha [K05414]
- 124963924: interferon beta [K05415]
- 124963958: interferon beta [K05415]
- 124964114: interferon beta [K05415]
- Ifnb1 (124964969): interferon beta [K05415]
- 124965019: interferon beta [K05415]
- Tap1 (124988990): antigen peptide transporter 1-like [K05653; EC 7.4.2.14]
- Tap2 (124988667): antigen peptide transporter 2-like [K05654; EC 7.4.2.14]
- Ptk2 (124964882): focal adhesion kinase 1 isoform X1 [K05725; EC 2.7.10.2]
- Pak3 (124971789): serine/threonine-protein kinase PAK 3 isoform X1 [K05733; EC 2.7.11.1]
- Pak4 (124967383): serine/threonine-protein kinase PAK 4 isoform X1 [K05734; EC 2.7.11.1]
- Pak6 (124977838): serine/threonine-protein kinase PAK 6 [K05735; EC 2.7.11.1]
- Pak5 (124977925): serine/threonine-protein kinase PAK 5 [K05736; EC 2.7.11.1]
- Limk1 (124970750): LIM domain kinase 1 isoform X1 [K05743; EC 2.7.11.1]
- Limk2 (124990701): LIM domain kinase 2 isoform X1 [K05744; EC 2.7.11.1]
- Pxn (124990910): paxillin [K05760]
- Cfl1 (124959853): cofilin-1 [K05765]
- 124963176: cofilin-2-like [K05765]
- Cfl2 (124978019): cofilin-2 isoform X1 [K05765]
- 124983224: cofilin-2-like [K05765]
- 124988512: cofilin-1-like [K05765]
- 124992526: cofilin-1 [K05765]
- Plcg2 (124966613): 1-phosphatidylinositol 4,5-bisphosphate phosphodiesterase gamma-2 [K05859; EC 3.1.4.11]
- Cdc25c (124987233): M-phase inducer phosphatase 3-like isoform X1 [K05867; EC 3.1.3.48]
- Ccnb1 (124987022): G2\/mitotic-specific cyclin-B1 [K05868]
- Ptk2b (124982353): protein-tyrosine kinase 2-beta isoform X1 [K05871; EC 2.7.10.2]
- Ppp3r1 (124963548): calcineurin subunit B type 1 [K06268]
- Ppp3r2 (124963939): calcineurin subunit B type 2 [K06268]
- 124958813: T-cell surface glycoprotein CD3 delta chain [K06450]
- 124959811: T-cell surface glycoprotein CD3 epsilon chain [K06451]
- 124958812: T-cell surface glycoprotein CD3 gamma chain [K06452]
- Cd247 (124961812): T-cell surface glycoprotein CD3 zeta chain-like isoform X1 [K06453]
- Cd4 (124983047): T-cell surface glycoprotein CD4 [K06454]
- Wee1 (124959823): wee1-like protein kinase isoform X1 [K06632; EC 2.7.11.1]
- Wee2 (124990480): wee1-like protein kinase 2 [K06632; EC 2.7.11.1]
- Atr (124992921): serine/threonine-protein kinase ATR isoform X1 [K06640; EC 2.7.11.1]
- Bst2 (124969135): bone marrow stromal cell antigen 2 [K06731]
- 124988087: putative HLA class I histocompatibility antigen, alpha chain H isoform X1 [K06751]
- 124988293: class I histocompatibility antigen, Gogo-B*0102 alpha chain-like isoform X1 [K06751]
- 124988294: class I histocompatibility antigen, Gogo-OKO alpha chain-like [K06751]
- 124988326: HLA class I histocompatibility antigen, alpha chain G-like isoform X1 [K06751]
- 124988327: class I histocompatibility antigen, Gogo-C*0203 alpha chain-like isoform X1 [K06751]
- 124988380: class I histocompatibility antigen, Gogo-B*0101 alpha chain-like [K06751]
- 124989788: patr class I histocompatibility antigen, A-126 alpha chain-like isoform X1 [K06751]
- Mtor (124979992): serine/threonine-protein kinase mTOR [K07203; EC 2.7.11.1]
- Ikbkb (124983354): inhibitor of nuclear factor kappa-B kinase subunit beta isoform X1 [K07209; EC 2.7.11.10]
- Ikbkg (124971778): inhibitor of nuclear factor kappa-B kinase subunit gamma [K07210]
- Kras (124982118): GTPase KRas isoform X1 [K07827]
- 124991017: GTPase KRas-like [K07827]
- Nras (124962389): GTPase NRas [K07828]
- Rac2 (124982630): Ras-related C3 botulinum toxin substrate 2 [K07860]
- Rac3 (124980331): Ras-related C3 botulinum toxin substrate 3 [K07861]
- B2m (124977677): beta-2-microglobulin-like [K08055]
- Pdia3 (124976848): protein disulfide-isomerase A3 [K08056; EC 5.3.4.1]
- 124980447: LOW QUALITY PROTEIN: protein disulfide-isomerase A3-like [K08056; EC 5.3.4.1]
- 124963061: calreticulin-like [K08057]
- Calr (124969172): calreticulin [K08057]
- Tapbp (124988875): TAP binding protein (tapasin) [K08058]
- 124961943: cytochrome c [K08738]
- 124962143: cytochrome c [K08738]
- 124962144: cytochrome c [K08738]
- 124962145: cytochrome c [K08738]
- 124962146: cytochrome c [K08738]
- 124965714: cytochrome c [K08738]
- 124970186: cytochrome c [K08738]
- 124979232: cytochrome c [K08738]
- 124980035: cytochrome c [K08738]
- 124991556: cytochrome c [K08738]
- 124991711: cytochrome c [K08738]
- 124994683: cytochrome c [K08738]
- Traf5 (124961041): TNF receptor-associated factor 5 isoform X1 [K09849]
- Tlr2 (124994917): toll-like receptor 2 [K10159]
- Tlr4 (124964909): toll-like receptor 4 [K10160]
- Cul4b (124971719): LOW QUALITY PROTEIN: cullin-4B-like [K10609]
- Cul4a (124985136): cullin-4A isoform X1 [K10609]
- Ddb1 (124958725): DNA damage-binding protein 1 [K10610]
- Rnf7 (124993474): RING-box protein 2 isoform X1 [K10611]
- Cul5 (124958719): cullin-5 isoform X1 [K10612]
- Trim5 (124958138): tripartite motif-containing protein 5-like [K10648; EC 2.3.2.27]
- Dcaf1 (124992384): DDB1- and CUL4-associated factor 1 isoform X1 [K11789; EC 2.7.11.1]
- Ap1g1 (124966646): AP-1 complex subunit gamma-1 isoform X1 [K12391]
- Ap1g2 (124976655): AP-1 complex subunit gamma-like 2 isoform X1 [K12391]
- Ap1b1 (124990930): AP-1 complex subunit beta-1 isoform X1 [K12392]
- Ap1m1 (124969327): AP-1 complex subunit mu-1 isoform X1 [K12393]
- Ap1m2 (124969361): AP-1 complex subunit mu-2 isoform X1 [K12393]
- Ap1s1 (124970716): AP-1 complex subunit sigma-1A isoform X1 [K12394]
- Ap1s2 (124971724): AP-1 complex subunit sigma-2 isoform X1 [K12394]
- Ap1s3 (124978853): AP-1 complex subunit sigma-3 isoform X1 [K12395]
- Sting1 (124986514): stimulator of interferon genes protein-like isoform X1 [K12654]
- 124974602: bcl-2 homologous antagonist/killer-like [K14021]
- 124988289: bcl-2 homologous antagonist/killer-like [K14021]
- Bak1 (124988679): bcl-2 homologous antagonist/killer [K14021]
- Nfatc2 (124977074): nuclear factor of activated T-cells, cytoplasmic 2 [K17332]
- Nfatc3 (124966545): nuclear factor of activated T-cells, cytoplasmic 3 [K17333]
- Nfatc4 (124976754): nuclear factor of activated T-cells, cytoplasmic 4 [K17334]
- Cgas (124988764): cyclic GMP-AMP synthase-like [K17834; EC 2.7.7.86]
- Prkcb (124970211): LOW QUALITY PROTEIN: protein kinase C beta type-like [K19662; EC 2.7.11.13]
- Prkcg (124967611): protein kinase C gamma type [K19663; EC 2.7.11.13]
- Ccnb2 (124970575): G2\/mitotic-specific cyclin-B2 [K21770]
- Ccnb3 (124972154): G2\/mitotic-specific cyclin-B3-like [K21771]
- Samhd1 (124976107): deoxynucleoside triphosphate triphosphohydrolase SAMHD1 [K22544; EC 3.1.5.-]
- Tapbpl (124984002): tapasin-related protein [K28445]
